Propanoyl-CoA degradation in Thauera humireducens

Class: Metabolic intermediate metabolism. Proteins placed by automatic annotation (unreviewed entries).

Sub-pathway: succinyl-CoA from propanoyl-CoA
Step 1 of 3: propionyl-CoA carboxylase (EC 6.4.1.3). Genes: AC731_011850 (A0A127K6J2)
  propanoyl-CoA + hydrogencarbonate + ATP = (S)-methylmalonyl-CoA + ADP + phosphate + H(+) [RHEA:23720]
